Target: Slc47a1
Organism: Mus musculus (translated from human by orthology)
Evidence: text mining, prediction, high-throughput screens or automatic expansion of pathway diagrams; not curated as such by hand
Identifier: Q8K0H1
Protein name: Multidrug and toxin extrusion protein 1

Text-mined or predicted regulation:
1. Klf12 (Krueppel-like factor 12) induces transcription of Slc47a1 [ExTRI, GEREDB; PMID 19745787]
2. Nkx2-5 (Homeobox protein Nkx-2.5) induces transcription of Slc47a1 [ExTRI; PMID 23558289]
3. Runx1 regulates transcription of Slc47a1 [PAZAR, DoRothEA confidence D; PMID 20019798]
4. Usf1 (Upstream stimulatory factor 1) induces transcription of Slc47a1 [ExTRI; PMID 23558289]
5. Transcription factors without a cited paper, each regulates transcription of Slc47a1: Cebpa, E2f1, Egr1, Esr1, Ets1, Foxa1, Hnf4a, Stat1, Tfap2c [PAZAR, DoRothEA confidence D]; Ctcf [ENCODE-distal, PAZAR, DoRothEA confidence D]; Gata2, Hdac2, Rad21, Spi1, Tal1 [ENCODE-distal]; Hnf4g [ReMap, DoRothEA confidence D]